Pathway: RNA polymerase - Myroides odoratimimus
KEGG pathway mod03020
Organism: Myroides odoratimimus (Prokaryotes > Bacteria > Bacteroidota > Myroides)
Projected from a reference pathway through KEGG orthologs, so not all of it need apply to this organism.
Class: Genetic Information Processing > Transcription

Genes
  rpoB (AS202_02835): DNA-directed RNA polymerase subunit beta [K03043; EC 2.7.7.6]
  AS202_02830: DNA-directed RNA polymerase subunit beta' [K03046; EC 2.7.7.6]
  AS202_02280: DNA-directed RNA polymerase subunit alpha [K03040; EC 2.7.7.6]
